Gut microbiome atlas model msp_0653: Phenylalanine metabolism
Organism: Muribaculaceae bacterium sp2 (metagenomic species pangenome msp_0653)
4 reactions.
The model file names no subsystems; reactions are grouped by the subsystem or pathway that their identifiers have in BiGG, VMH, KEGG or MetaCyc, so a group may be only a fragment of its pathway.

- 2-Oxoglutarate + L-Phenylalanine ⇌ L-Glutamate + Phenylpyruvate in the cytosol. L-Phenylalanine:2-oxoglutarate aminotransferase (EC 2.6.1.1, 2.6.1.1, 2.6.1.9, 2.6.1.5, 2.6.1.57, 2.6.1.58, 2.6.1.9), no gene assigned.
- S-Adenosyl-L-methionine + Caffeoyl-CoA → S-Adenosyl-homocysteine + H+ + Feruloyl-CoA in the cytosol. S-Adenosyl-L-methionine:caffeoyl-CoA 3-O-methyltransferase (EC 2.1.1.104), no gene assigned.
- ATP + CoA + PACT → PPi + AMP + Phenylacetyl-CoA in the cytosol. Phenylacetate:CoA ligase (EC 6.2.1.30), no gene assigned.
- NADH + H+ + 3-Oxoadipyl-CoA → NAD + (3S)-3-Hydroxyadipyl-CoA in the cytosol. (S)-3-hydroxyacyl-CoA:NAD+ oxidoreductase (EC 1.1.1.35), no gene assigned.